Organism: Corynebacterium doosanense CAU 212 = DSM 45436. Proteins placed by automatic annotation (unreviewed entries).

Sub-pathway: 5-phospho-alpha-D-ribose 1-diphosphate from D-ribose 5-phosphate (route I)
Step 1 of 1: ribose-phosphate diphosphokinase (EC 2.7.6.1). Genes: prs (CDOO_04650, A0A097IER5)
  D-ribose 5-phosphate + ATP = 5-phospho-alpha-D-ribose 1-diphosphate + AMP + H(+) [RHEA:15609]

Pathway: 5-phospho-alpha-D-ribose 1-diphosphate biosynthesis (metabolic intermediate biosynthesis) in Corynebacterium doosanense CAU 212 = DSM 45436.
